Organism: Triticum dicoccoides
Source: MapMan bin assignment (PLAZA 5.0)

TNL-mediated (2):
- LOC119307612 (putative disease resistance protein At5g47280)
- LOC119299494 (putative disease resistance protein At5g47280)

RIN4-RPM1 immune signalling (11):
LOC119284547, LOC119287404, LOC119312846, LOC119354937, LOC119364073, TRIDC1BG067990, TRIDC2AG022990, TRIDC3AG051200, TRIDC3BG057770, TRIDC4BG050400, TRIDC7AG033320

EDS1-PAD4/SAG101 signalling heterodimers (4):
TRIDC4AG034280 TRIDC5AG032580 TRIDC4BG015550 TRIDC5BG034420

Co-regulatory protein (2):
- LOC119356148 (cysteine and histidine-rich domain-containing protein RAR1-like)
- TRIDC2BG063230

Suppressor protein (4):
TRIDC2BG082830, LOC119356998, TRIDC2BG082820, TRIDC2AG075750

MapMan bin: External stimuli response > pathogen > effector-triggered immunity (ETI) network
Identifier: 26.9.2
Parent bin: External stimuli response > pathogen
Child terms with annotated genes: External stimuli response > pathogen > effector-triggered immunity (ETI) network > TNL-mediated effector-triggered immunity (2); External stimuli response > pathogen > effector-triggered immunity (ETI) network > RIN4-RPM1 immune signalling (11); External stimuli response > pathogen > effector-triggered immunity (ETI) network > EDS1-PAD4/SAG101 signalling heterodimers (4); External stimuli response > pathogen > effector-triggered immunity (ETI) network > co-regulatory protein (RAR1) (2); External stimuli response > pathogen > effector-triggered immunity (ETI) network > immunity suppressor protein (SOBER/TIPSY) (4)
